Tyrosine, Tryptophan, and Phenylalanine Metabolism in Saccharomonospora paurometabolica YIM 90007
Subsystem of EMBL GEMs Saccharomonospora paurometabolica YIM 90007, a genome-scale metabolic model of Saccharomonospora paurometabolica YIM 90007. It holds 19 reactions and 19 genes.
The model file names no subsystems; reactions are grouped by the subsystem or pathway that their identifiers have in BiGG, VMH, KEGG or MetaCyc, so a group may be only a fragment of its pathway.

- D-Erythrose 4-phosphate + H2O + Phosphoenolpyruvate => 2-Dehydro-3-deoxy-D-arabino-heptonate 7-phosphate + Phosphate in the cytosol. 3-deoxy-D-arabino-heptulosonate 7-phosphate synthetase (EC 2.5.1.54), encoded by WP_007025684.1 or WP_007026215.1.
- 2-Dehydro-3-deoxy-D-arabino-heptonate 7-phosphate => 3-Dehydroquinate + Phosphate in the cytosol. 3-dehydroquinate synthase (EC 4.2.3.4), encoded by WP_007026922.1.
- 3-Dehydroquinate => 3-Dehydroshikimate + H2O in the cytosol. 3-dehydroquinate dehydratase, irreversible (EC 4.2.1.10), encoded by WP_007026921.1.
- 2-Oxoglutarate + L-Phenylalanine <=> L-Glutamate + Phenylpyruvate in the cytosol. Phenylalanine transaminase (EC 2.6.1.9), encoded by WP_007023913.1 or WP_007024032.1 or WP_007026153.1 or WP_040924201.1.
- 2-Oxoglutarate + L-Tyrosine <=> 3-(4-Hydroxyphenyl)pyruvate + L-Glutamate in the cytosol. Tyrosine transaminase (EC 2.6.1.1, 2.6.1.5, 2.6.1.57), encoded by WP_007024032.1 or WP_007026153.1 or WP_040924201.1.
- CoA + Phenylpyruvate + Ferredoxin (oxidized form 4:2) <=> CO2 + H+ + Phenylacetyl-CoA + Ferredoxin (reduced form 4:2) in the cytosol. Indolepyruvate ferredoxin oxidoreductase (phenylpyvurate), no gene assigned.
- ATP + Shikimate => ADP + H+ + Shikimate 5-phosphate in the cytosol. Shikimate kinase (EC 2.7.1.71), encoded by WP_028662587.1.
- Phosphoenolpyruvate + Shikimate 5-phosphate <=> 5-O-(1-Carboxyvinyl)-3-phosphoshikimate + Phosphate in the cytosol. 3-phosphoshikimate 1-carboxyvinyltransferase (EC 2.5.1.19), encoded by WP_007025078.1.
- 5-O-(1-Carboxyvinyl)-3-phosphoshikimate => Chorismate + Phosphate in the cytosol. Chorismate synthase (EC 4.2.3.5), encoded by WP_007026924.1.
- Chorismate + L-Glutamine => Anthranilate + L-Glutamate + H+ + Pyruvate in the cytosol. Anthranilate synthase (EC 4.1.3.27), encoded by WP_028662220.1.
- Anthranilate + 5-Phospho-alpha-D-ribose 1-diphosphate => Diphosphate + N-(5-Phospho-D-ribosyl)anthranilate in the cytosol. Anthranilate phosphoribosyltransferase (EC 2.4.2.18), encoded by WP_007025863.1.
- N-(5-Phospho-D-ribosyl)anthranilate => 1-(2-Carboxyphenylamino)-1-deoxy-D-ribulose 5-phosphate in the cytosol. Phosphoribosylanthranilate isomerase (irreversible) (EC 5.3.1.24), encoded by WP_007025763.1.
- 1-(2-Carboxyphenylamino)-1-deoxy-D-ribulose 5-phosphate + H+ => C'-(3-Indolyl)-glycerol 3-phosphate + CO2 + H2O in the cytosol. Indole-3-glycerol-phosphate synthase (EC 4.1.1.48), encoded by WP_007027077.1.
- C'-(3-Indolyl)-glycerol 3-phosphate + L-Serine => Glyceraldehyde 3-phosphate + H2O + L-Tryptophan in the cytosol. Tryptophan synthase (indoleglycerol phosphate) (EC 4.2.1.20), encoded by WP_007027078.1 and WP_007027079.1.
- H2O + L-Tryptophan <=> Indole + Ammonium + Pyruvate in the cytosol. Tryptophanase (L-tryptophan) (EC 4.1.99.1), encoded by WP_007024679.1.
- Indole + L-Serine => H2O + L-Tryptophan in the cytosol. Tryptophan synthase (indole) (EC 4.2.1.20), encoded by WP_007027078.1 and WP_007027079.1.
- C'-(3-Indolyl)-glycerol 3-phosphate => Glyceraldehyde 3-phosphate + Indole in the cytosol. Tryptophan synthase (indoleglycerol phosphate) (EC 4.2.1.20), encoded by WP_007027078.1 and WP_007027079.1.
- Chorismate => Prephenate in the cytosol. Chorismate mutase (EC 5.4.99.5), no gene assigned.
- H+ + Prephenate => CO2 + H2O + Phenylpyruvate in the cytosol. Prephenate dehydratase (EC 4.2.1.91), encoded by WP_007026675.1.

Genes: WP_007025863.1, WP_028662220.1, WP_007026924.1, WP_007025684.1, WP_007026215.1, WP_007026922.1, WP_007026921.1, WP_007027077.1, WP_007023913.1, WP_007024032.1, WP_007026153.1, WP_040924201.1, WP_007026675.1, WP_007025763.1, WP_007025078.1, WP_028662587.1, WP_007024679.1, WP_007027078.1, WP_007027079.1